Carotenoid biosynthesis - Corynebacterium glyciniphilum
KEGG pathway cgy00906
Organism: Corynebacterium glyciniphilum (Prokaryotes > Bacteria > Actinomycetota > Corynebacterium)
Derived from the reference map by orthology, which does not show that the pathway is active here.
Class: Metabolism > Metabolism of terpenoids and polyketides

## Zeaxanthin biosynthesis, lycopene => beta-carotene => zeaxanthin (module M01045, partly present)
1) Lycopene <=> gamma-Carotene (R05341, EC 5.5.1.19). Catalysed by lycopene beta-cyclase: CGLY_08555.
2) gamma-Carotene <=> beta-Carotene (R03824, EC 5.5.1.19). Catalysed by lycopene beta-cyclase: CGLY_08555.
3) beta-Carotene => beta-Cryptoxanthin. Reaction R07558. No gene is listed for this step.
4) beta-Cryptoxanthin => Zeaxanthin. Reaction R07559. No gene is listed for this step.

## Further reactions
Geranylgeranyl diphosphate => Prephytoene diphosphate. 2 Geranylgeranyl diphosphate <=> Diphosphate + Prephytoene diphosphate (R02065, EC 2.5.1.32). Catalysed by 15-cis-phytoene synthase: crtB (CGLY_13270).
Prephytoene diphosphate => 15-cis-Phytoene. Prephytoene diphosphate <=> Diphosphate + 15-cis-Phytoene (R04218, EC 2.5.1.32). Catalysed by 15-cis-phytoene synthase: crtB.
delta-Carotene <=> alpha-Carotene (R06962, EC 5.5.1.19). Catalysed by lycopene beta-cyclase: CGLY_08555.
Prephytoene diphosphate => 15-cis-Phytoene. Prephytoene diphosphate <=> all-trans-Phytoene + Diphosphate (R07270, EC 2.5.1.32). Catalysed by 15-cis-phytoene synthase: crtB.
all-trans-Neurosporene <=> beta-Zeacarotene (R04801, EC 5.5.1.19). Catalysed by lycopene beta-cyclase: CGLY_08555.
beta-Zeacarotene <=> 7,8-Dihydro-beta-carotene (R07856, EC 5.5.1.19). Catalysed by lycopene beta-cyclase: CGLY_08555.
